Polypeptide chain elongation in Enteractinococcus helveticum

Class: Protein biosynthesis. Proteins placed by automatic annotation (unreviewed entries).

Other members. Genes: efp (A6F49_10575, A0A1B7LZN7)
